Pathway: Lipoic acid metabolism - Dromaius novaehollandiae (emu)
KEGG pathway dne00785
Organism: Dromaius novaehollandiae (emu) (Eukaryotes > Animals > Birds > Palaeognathae)
Projected from a reference pathway through KEGG orthologs, so not all of it need apply to this organism.
Class: Metabolism > Metabolism of cofactors and vitamins

[Pyruvate oxidation, pyruvate => acetyl-CoA (module M00307, complete in this genome)]
Step 1: Pyruvate + Thiamin diphosphate => 2-(alpha-Hydroxyethyl)thiamine diphosphate. Pyruvate + Thiamin diphosphate <=> 2-(alpha-Hydroxyethyl)thiamine diphosphate + CO2 (R00014, EC 1.2.4.1). Catalysed by pyruvate dehydrogenase E1 component subunit alpha: PDHA1 (112995628); pyruvate dehydrogenase E1 component subunit beta: PDHB (112984660).
Step 2: 2-(alpha-Hydroxyethyl)thiamine diphosphate + Enzyme N6-(lipoyl)lysine <=> [Dihydrolipoyllysine-residue acetyltransferase] S-acetyldihydrolipoyllysine + Thiamin diphosphate (R03270, EC 1.2.4.1). Catalysed by pyruvate dehydrogenase E1 component subunit alpha: PDHA1; pyruvate dehydrogenase E1 component subunit beta: PDHB.
Step 3: [Dihydrolipoyllysine-residue acetyltransferase] S-acetyldihydrolipoyllysine => Acetyl-CoA + Enzyme N6-(dihydrolipoyl)lysine. Acetyl-CoA + Enzyme N6-(dihydrolipoyl)lysine <=> CoA + [Dihydrolipoyllysine-residue acetyltransferase] S-acetyldihydrolipoyllysine (R02569, EC 2.3.1.12). Catalysed by pyruvate dehydrogenase E2 component (dihydrolipoyllysine-residue acetyltransferase): DLAT (112986528).
- Alternative to steps 1-3: Pyruvate => Acetyl-CoA. Pyruvate + CoA + NAD+ <=> Acetyl-CoA + CO2 + NADH + H+ (R00209, EC 1.2.1.104). Catalysed by pyruvate dehydrogenase E1 component subunit alpha: PDHA1; pyruvate dehydrogenase E1 component subunit beta: PDHB; dihydrolipoyl dehydrogenase: DLD (112980480); pyruvate dehydrogenase E2 component (dihydrolipoyllysine-residue acetyltransferase): DLAT.
Step 4: Enzyme N6-(dihydrolipoyl)lysine <=> Enzyme N6-(lipoyl)lysine. Enzyme N6-(dihydrolipoyl)lysine + NAD+ <=> Enzyme N6-(lipoyl)lysine + NADH + H+ (R07618, EC 1.8.1.4). Catalysed by dihydrolipoyl dehydrogenase: DLD.

[Glycine cleavage system (module M00621, complete in this genome)]
Step 1: Glycine + Lipoylprotein <=> [Protein]-S8-aminomethyldihydrolipoyllysine + CO2 (R03425, EC 1.4.4.2). Catalysed by glycine cleavage system P protein (glycine dehydrogenase): GLDC (112981646).
Step 2: [Protein]-S8-aminomethyldihydrolipoyllysine + Tetrahydrofolate <=> Dihydrolipoylprotein + 5,10-Methylenetetrahydrofolate + Ammonia (R04125, EC 2.1.2.10). Catalysed by glycine cleavage system T protein (aminomethyltransferase): AMT (112986984).
Step 3: Dihydrolipoylprotein <=> Lipoylprotein. Dihydrolipoylprotein + NAD+ <=> Lipoylprotein + NADH + H+ (R03815, EC 1.8.1.4). Catalysed by dihydrolipoyl dehydrogenase: DLD.
Step 4: From the substrate of step 2: Glycine + Tetrahydrofolate => Ammonia + 5,10-Methylenetetrahydrofolate. Glycine + Tetrahydrofolate + NAD+ <=> 5,10-Methylenetetrahydrofolate + Ammonia + CO2 + NADH + H+ (R01221, EC 1.4.1.27). Catalysed by glycine cleavage system P protein (glycine dehydrogenase): GLDC; dihydrolipoyl dehydrogenase: DLD; glycine cleavage system T protein (aminomethyltransferase): AMT; glycine cleavage system H protein: GCSH (112978839).

[Lipoic acid biosynthesis, plants and bacteria, octanoyl-ACP => dihydrolipoyl-E2/H (module M00881, partly present)]
Step 1: Octanoyl-[acp] => [Lipoyl-carrier protein E2]-N6-octanoyl-L-lysine. Octanoyl-[acp] + Lipoyl-carrier protein E2 <=> [Lipoyl-carrier protein E2]-N6-octanoyl-L-lysine + Acyl-carrier protein (R12427, EC 2.3.1.181). Catalysed by lipoyltransferase 1: LIPT1 (112985008).
Step 2: [Lipoyl-carrier protein E2]-N6-octanoyl-L-lysine => Enzyme N6-(dihydrolipoyl)lysine. [Lipoyl-carrier protein E2]-N6-octanoyl-L-lysine + [Fe-S] cluster scaffold protein carrying a [4Fe-4S]2+ cluster + 2 S-Adenosyl-L-methionine + 2 Reduced [2Fe-2S] ferredoxin + 8 H+ <=> Enzyme N6-(dihydrolipoyl)lysine + [Fe-S] cluster scaffold protein + 2 Hydrogen sulfide + 4 Fe2+ + 2 L-Methionine + 2 5'-Deoxyadenosine + 2 Oxidized [2Fe-2S] ferredoxin (R12423, EC 2.8.1.8). Catalysed by lipoyl synthase: LIAS (112979435).
Step 3: From the substrate of step 1: Octanoyl-[acp] => [Glycine cleavage system H]-N6-octanoyl-L-lysine. Reaction R12428. No gene is listed for this step.
Step 4: [Glycine cleavage system H]-N6-octanoyl-L-lysine => Dihydrolipoylprotein. [Glycine cleavage system H]-N6-octanoyl-L-lysine + [Fe-S] cluster scaffold protein carrying a [4Fe-4S]2+ cluster + 2 S-Adenosyl-L-methionine + 2 Reduced [2Fe-2S] ferredoxin + 8 H+ <=> Dihydrolipoylprotein + [Fe-S] cluster scaffold protein + 2 Hydrogen sulfide + 4 Fe2+ + 2 L-Methionine + 2 5'-Deoxyadenosine + 2 Oxidized [2Fe-2S] ferredoxin (R12424, EC 2.8.1.8). Catalysed by lipoyl synthase: LIAS.

[Further reactions]
- Dihydrolipoylprotein => Enzyme N6-(dihydrolipoyl)lysine. Dihydrolipoylprotein + Lipoyl-carrier protein E2 <=> Glycine cleavage system H + Enzyme N6-(dihydrolipoyl)lysine (R12432, EC 2.3.1.204). Catalysed by lipoyltransferase 1: LIPT1.
- Links Enzyme N6-(dihydrolipoyl)lysine + 2-Methylpropanoyl-CoA and [Dihydrolipoyllysine-residue (2-methylpropanoyl)transferase] S-(2-methylpropanoyl)dihydrolipoyllysine. 2-Methylpropanoyl-CoA + Enzyme N6-(dihydrolipoyl)lysine <=> CoA + [Dihydrolipoyllysine-residue (2-methylpropanoyl)transferase] S-(2-methylpropanoyl)dihydrolipoyllysine (R02662, EC 2.3.1.168). Catalysed by 2-oxoisovalerate dehydrogenase E2 component (dihydrolipoyl transacylase): DBT (112979811).
- Links Enzyme N6-(dihydrolipoyl)lysine + (S)-2-Methylbutanoyl-CoA and [Dihydrolipoyllysine-residue (2-methylpropanoyl)transferase] S-(2-methylbutanoyl)dihydrolipoyllysine. (S)-2-Methylbutanoyl-CoA + Enzyme N6-(dihydrolipoyl)lysine <=> CoA + [Dihydrolipoyllysine-residue (2-methylpropanoyl)transferase] S-(2-methylbutanoyl)dihydrolipoyllysine (R03174, EC 2.3.1.168). Catalysed by 2-oxoisovalerate dehydrogenase E2 component (dihydrolipoyl transacylase): DBT.
- Links Enzyme N6-(dihydrolipoyl)lysine + 3-Methylbutanoyl-CoA and [Dihydrolipoyllysine-residue (2-methylpropanoyl)transferase] S-(3-methylbutanoyl)dihydrolipoyllysine. 3-Methylbutanoyl-CoA + Enzyme N6-(dihydrolipoyl)lysine <=> CoA + [Dihydrolipoyllysine-residue (2-methylpropanoyl)transferase] S-(3-methylbutanoyl)dihydrolipoyllysine (R04097, EC 2.3.1.168). Catalysed by 2-oxoisovalerate dehydrogenase E2 component (dihydrolipoyl transacylase): DBT.
- 2-Oxoglutarate + Thiamin diphosphate => 3-Carboxy-1-hydroxypropyl-ThPP. 2-Oxoglutarate + Thiamin diphosphate <=> 3-Carboxy-1-hydroxypropyl-ThPP + CO2 (R00621, EC 1.2.4.2). Catalysed by 2-oxoglutarate dehydrogenase E1 component: OGDHL (112993302), OGDH (112994422).
- 3-Carboxy-1-hydroxypropyl-ThPP + Enzyme N6-(lipoyl)lysine <=> [Dihydrolipoyllysine-residue succinyltransferase] S-succinyldihydrolipoyllysine + Thiamin diphosphate (R03316, EC 1.2.4.2). Catalysed by 2-oxoglutarate dehydrogenase E1 component: OGDHL, OGDH.
- Links Thiamin diphosphate + 3-Methyl-2-oxobutanoic acid and 2-Methyl-1-hydroxypropyl-ThPP. 3-Methyl-2-oxobutanoic acid + Thiamin diphosphate <=> 2-Methyl-1-hydroxypropyl-ThPP + CO2 (R07599, EC 1.2.4.4). Catalysed by 2-oxoisovalerate dehydrogenase E1 component subunit alpha: BCKDHA (112981948); 2-oxoisovalerate dehydrogenase E1 component subunit beta: BCKDHB (112995873).
- Links 2-Methyl-1-hydroxypropyl-ThPP + Enzyme N6-(lipoyl)lysine and Thiamin diphosphate + [Dihydrolipoyllysine-residue (2-methylpropanoyl)transferase] S-(2-methylpropanoyl)dihydrolipoyllysine. 2-Methyl-1-hydroxypropyl-ThPP + Enzyme N6-(lipoyl)lysine <=> [Dihydrolipoyllysine-residue (2-methylpropanoyl)transferase] S-(2-methylpropanoyl)dihydrolipoyllysine + Thiamin diphosphate (R07600, EC 1.2.4.4). Catalysed by 2-oxoisovalerate dehydrogenase E1 component subunit alpha: BCKDHA; 2-oxoisovalerate dehydrogenase E1 component subunit beta: BCKDHB.
- Links Thiamin diphosphate + 4-Methyl-2-oxopentanoate and 3-Methyl-1-hydroxybutyl-ThPP. 4-Methyl-2-oxopentanoate + Thiamin diphosphate <=> 3-Methyl-1-hydroxybutyl-ThPP + CO2 (R07601, EC 1.2.4.4). Catalysed by 2-oxoisovalerate dehydrogenase E1 component subunit alpha: BCKDHA; 2-oxoisovalerate dehydrogenase E1 component subunit beta: BCKDHB.
- Links 3-Methyl-1-hydroxybutyl-ThPP + Enzyme N6-(lipoyl)lysine and Thiamin diphosphate + [Dihydrolipoyllysine-residue (2-methylpropanoyl)transferase] S-(3-methylbutanoyl)dihydrolipoyllysine. 3-Methyl-1-hydroxybutyl-ThPP + Enzyme N6-(lipoyl)lysine <=> [Dihydrolipoyllysine-residue (2-methylpropanoyl)transferase] S-(3-methylbutanoyl)dihydrolipoyllysine + Thiamin diphosphate (R07602, EC 1.2.4.4). Catalysed by 2-oxoisovalerate dehydrogenase E1 component subunit alpha: BCKDHA; 2-oxoisovalerate dehydrogenase E1 component subunit beta: BCKDHB.
- Links Thiamin diphosphate + (S)-3-Methyl-2-oxopentanoic acid and 2-Methyl-1-hydroxybutyl-ThPP. (S)-3-Methyl-2-oxopentanoic acid + Thiamin diphosphate <=> 2-Methyl-1-hydroxybutyl-ThPP + CO2 (R07603, EC 1.2.4.4). Catalysed by 2-oxoisovalerate dehydrogenase E1 component subunit alpha: BCKDHA; 2-oxoisovalerate dehydrogenase E1 component subunit beta: BCKDHB.
- Links 2-Methyl-1-hydroxybutyl-ThPP + Enzyme N6-(lipoyl)lysine and Thiamin diphosphate + [Dihydrolipoyllysine-residue (2-methylpropanoyl)transferase] S-(2-methylbutanoyl)dihydrolipoyllysine. 2-Methyl-1-hydroxybutyl-ThPP + Enzyme N6-(lipoyl)lysine <=> [Dihydrolipoyllysine-residue (2-methylpropanoyl)transferase] S-(2-methylbutanoyl)dihydrolipoyllysine + Thiamin diphosphate (R07604, EC 1.2.4.4). Catalysed by 2-oxoisovalerate dehydrogenase E1 component subunit alpha: BCKDHA; 2-oxoisovalerate dehydrogenase E1 component subunit beta: BCKDHB.
- Thiamin diphosphate + 2-Oxoadipate => 4-Carboxy-1-hydroxybutyryl-ThPP. 2-Oxoadipate + Thiamin diphosphate <=> 4-Carboxy-1-hydroxybutyryl-ThPP + CO2 (R13166, EC 1.2.4.-). Catalysed by 2-oxoadipate dehydrogenase E1 component: DHTKD1 (112994751).
- 4-Carboxy-1-hydroxybutyryl-ThPP + Enzyme N6-(lipoyl)lysine <=> [Dihydrolipoyllysine-residue succinyltransferase] S-glutaryldihydrolipoyllysine + Thiamin diphosphate (R13167, EC 1.2.4.-). Catalysed by 2-oxoadipate dehydrogenase E1 component: DHTKD1.
- [Dihydrolipoyllysine-residue succinyltransferase] S-glutaryldihydrolipoyllysine => Enzyme N6-(dihydrolipoyl)lysine + Glutaryl-CoA. Glutaryl-CoA + Enzyme N6-(dihydrolipoyl)lysine <=> CoA + [Dihydrolipoyllysine-residue succinyltransferase] S-glutaryldihydrolipoyllysine (R02571, EC 2.3.1.61). Catalysed by 2-oxoglutarate dehydrogenase E2 component (dihydrolipoamide succinyltransferase): DLST (112995388).
- [Dihydrolipoyllysine-residue succinyltransferase] S-succinyldihydrolipoyllysine => Succinyl-CoA + Enzyme N6-(dihydrolipoyl)lysine. Succinyl-CoA + Enzyme N6-(dihydrolipoyl)lysine <=> CoA + [Dihydrolipoyllysine-residue succinyltransferase] S-succinyldihydrolipoyllysine (R02570, EC 2.3.1.61). Catalysed by 2-oxoglutarate dehydrogenase E2 component (dihydrolipoamide succinyltransferase): DLST.
- Lipoyl-AMP => Enzyme N6-(lipoyl)lysine. Lipoyl-AMP + Lipoyl-carrier protein E2 <=> Enzyme N6-(lipoyl)lysine + AMP (R12450). Catalysed by lipoyltransferase 1: LIPT1.

[Modules complete in this genome]
- Glycine cleavage system (M00621)
- Pyruvate oxidation, pyruvate => acetyl-CoA (M00307)
